A KEGG organism pathway
Organism: Campylobacter novaezeelandiae (Prokaryotes > Bacteria > Campylobacterota > Campylobacter)
The steps and any description are KEGG's general ones. This genome's genes are matched to them by orthology.
Only part of this genome's gene assignments is listed here.

Reactions:
* 3-Hydroxyanthranilate => Cinnavalininate. 2 3-Hydroxyanthranilate + 4 Oxygen <=> Cinnavalininate + 2 Superoxide + 2 Hydrogen peroxide + 2 H+ (R02670, EC 1.11.1.6). Catalysed by catalase: katA (CNZW441b_0388).
* 3-Indoleacetonitrile => Indole-3-acetate. 3-Indoleacetonitrile + 2 H2O <=> Indole-3-acetate + Ammonia (R03093, EC 3.5.5.1). Catalysed by nitrilase: CNZW441b_1043.

Name of this pathway: Tryptophan metabolism - Campylobacter novaezeelandiae
KEGG pathway cnv00380
Class: Metabolism > Amino acid metabolism
